Retrograde endocannabinoid signaling - Meriones unguiculatus (Mongolian gerbil)
KEGG pathway mun04723
Organism: Meriones unguiculatus (Mongolian gerbil) (Eukaryotes > Animals > Mammals > Rodents)
Projected from a reference pathway through KEGG orthologs, so not all of it need apply to this organism.
Class: Organismal Systems > Nervous system

Endogenous cannabinoids (endocannabinoids) serve as retrograde messengers at synapses in various regions of the brain. The family of endocannabinoids includes at least five derivatives of arachidonic acid; the two best characterized are arachydonoyl ethanolamide (anandamide, AEA) and 2-arachydonoil glycerol (2AG). They are released from postsynaptic neurons upon postsynaptic depolarization and/or receptor activation. The released endocannabinoids then activate the CB1 receptors (CB1R) at presynaptic terminals and suppress the release of inhibitory transmitter GABA (depolarization-induced suppression of inhibition, DSI) or excitatory transmitter glutamate (depolarization-induced suppression of excitation, DSE) by inhibiting Ca2+ channels. Besides the well-known expression of the CB1R in the plasma membrane, this receptor is also present in mitochondrial membranes, where it reduces the mitochondrial respiration and contributes to DSI. Whereas DSI and DSE result in short-term synaptic plasticity, endocannabinoids also mediate long-term synaptic changes (eCB-LTD). Persistent activation of CB1 receptors over a period of minutes triggers eCB-LTD by a RIM1alpha-dependent mechanism.

Interactions and regulation (reference wiring, genes placed by orthology)
* L-Glutamate activates Gria1 group (Gria1, Gria2, Gria3, Gria4) and Grm1/Grm5.
* Grm1/Grm5 activates Gnaq.
* Gnaq activates Plcb2 group (Plcb2, Plcb3, Plcb1, 110563159 [PLCB]).
* Plcb2 group activates Diacylglycerol.
* Diacylglycerol activates Prkca/Prkcb/Prkcg.
* D-myo-Inositol 1,4,5-trisphosphate activates Itpr1/Itpr2/Itpr3.
* Calcium cation activates Prkca/Prkcb/Prkcg.
* 2-Arachidonoylglycerol activates Cnr1.
* Cnr1 activates Gnai1 group (Gnai1, Gnai3, Gnai2, Gnao1, Gnb1, Gnb2, Gnb3, Gnb4, Gnb5, Gng2, Gng3, Gng4, Gng5, Gng7, Gng8, Gng10, Gng11, Gng14, Gng12, Gng13, Gngt1, Gngt2).
* Gnai1 group activates Kcnj3 group (Kcnj3, Kcnj6, Kcnj9, Kcnj5) and Mapk3 group (Mapk3, Mapk1, Mapk8, Mapk9, Mapk10, Mapk14, Mapk13, Mapk12, Mapk11).
* Gnai1 group inhibits Cacna1a/Cacna1b and Adcy1 group (Adcy1, Adcy2, Adcy3, Adcy4, Adcy5, Adcy6, Adcy7, Adcy8, Adcy9).
* Anandamide activates Cnr1.
* Adcy1 group activates 3',5'-Cyclic AMP.
* 3',5'-Cyclic AMP activates Prkaca/Prkacb/110564555 [PKA].
* 2-Arachidonoylglycerol is linked to Cnr1 (relation type not given).
* Cnr1 is linked to Gnai1 group (relation type not given).
* Gnai1 group is linked to Adcy1 group (relation type not given).
* Adcy1 group is linked to 3',5'-Cyclic AMP (relation type not given).
* 3',5'-Cyclic AMP is linked to Prkaca/Prkacb/110564555 [PKA] (relation type not given).
* Prkaca/Prkacb/110564555 [PKA] inhibits ND1 group (ND1, ND2, ND3, ND4, ND4L, ND5, ND6, Ndufv1, Ndufv2, Ndufv3, Ndufa1, Ndufa2, Ndufa3, Coxfa4l2, Coxfa4, Ndufa5, Ndufa6, Ndufa7, Ndufa8, Ndufa9, Ndufa10, Ndufab1, Ndufa11, Ndufa12, Ndufa13, Ndufb1, Ndufb2, Ndufb3, Ndufb4, Ndufb5, Ndufb6, Ndufb7, Ndufb8, Ndufb9, Ndufb10, Ndufb11, Ndufs1, Ndufs2, Ndufs3, Ndufs4, Ndufs5, Ndufs6, Ndufs7, Ndufs8, Ndufc1, Ndufc2, 110554348 [NDUFV3], 110548267 [NDUFA1], 110560771 [NDUFA1], 110566751 [NDUFA3], 132649951 [NDUFA3], 110542118 [NDUFA5], 110554838 [NDUFAB1], 132646281 [NDUFB1], 132646755 [NDUFB1], 132652734 [NDUFB1], 110559628 [NDUFS6]).
* Anandamide is linked to Cnr1 (relation type not given).

Genes
* Mgll (110554297): monoglyceride lipase isoform X1 [K01054; EC 3.1.1.23]
* Prkca (110555335): protein kinase C alpha type [K02677; EC 2.7.11.13]
* ND1 (18129817): NADH dehydrogenase subunit 1 [K03878; EC 7.1.1.2]
* ND2 (18129806): NADH dehydrogenase subunit 2 [K03879; EC 7.1.1.2]
* ND3 (18129811): NADH dehydrogenase subunit 3 [K03880; EC 7.1.1.2]
* ND4 (18129813): NADH dehydrogenase subunit 4 [K03881; EC 7.1.1.2]
* ND4L (18129812): NADH dehydrogenase subunit 4L [K03882; EC 7.1.1.2]
* ND5 (18129814): NADH dehydrogenase subunit 5 [K03883; EC 7.1.1.2]
* ND6 (18129815): NADH dehydrogenase subunit 6 [K03884; EC 7.1.1.2]
* Ndufs1 (110555344): NADH-ubiquinone oxidoreductase 75 kDa subunit, mitochondrial [K03934; EC 7.1.1.2]
* Ndufs2 (110554424): NADH dehydrogenase [ubiquinone] iron-sulfur protein 2, mitochondrial isoform X2 [K03935; EC 7.1.1.2]
* Ndufs3 (110550736): NADH dehydrogenase [ubiquinone] iron-sulfur protein 3, mitochondrial [K03936; EC 7.1.1.2]
* Ndufs4 (110565491): NADH dehydrogenase [ubiquinone] iron-sulfur protein 4, mitochondrial [K03937]
* Ndufs5 (110563867): NADH dehydrogenase [ubiquinone] iron-sulfur protein 5 [K03938]
* Ndufs6 (110545374): NADH dehydrogenase [ubiquinone] iron-sulfur protein 6, mitochondrial isoform X1 [K03939]
* 110559628: NADH dehydrogenase (ubiquinone) Fe-S protein 6 [K03939]
* Ndufs7 (110551378): NADH dehydrogenase [ubiquinone] iron-sulfur protein 7, mitochondrial isoform X2 [K03940; EC 7.1.1.2]
* Ndufs8 (110547122): NADH dehydrogenase [ubiquinone] iron-sulfur protein 8, mitochondrial [K03941; EC 7.1.1.2]
* Ndufv1 (110547204): NADH dehydrogenase [ubiquinone] flavoprotein 1, mitochondrial [K03942; EC 7.1.1.2]
* Ndufv2 (110544152): NADH dehydrogenase [ubiquinone] flavoprotein 2, mitochondrial isoform X1 [K03943; EC 7.1.1.2]
* Ndufv3 (110553314): NADH dehydrogenase [ubiquinone] flavoprotein 3, mitochondrial isoform X2 [K03944]
* 110554348: NADH dehydrogenase (ubiquinone) flavoprotein 3 [K03944]
* 110548267: NADH dehydrogenase (ubiquinone) 1 alpha subcomplex subunit 1 [K03945]
* 110560771: NADH dehydrogenase (ubiquinone) 1 alpha subcomplex subunit 1 [K03945]
* Ndufa1 (110563820): NADH dehydrogenase [ubiquinone] 1 alpha subcomplex subunit 1 [K03945]
* Ndufa2 (110557374): NADH dehydrogenase [ubiquinone] 1 alpha subcomplex subunit 2 [K03946]
* Ndufa3 (110556000): NADH dehydrogenase [ubiquinone] 1 alpha subcomplex subunit 3 [K03947]
* 110566751: NADH dehydrogenase (ubiquinone) 1 alpha subcomplex subunit 3 [K03947]
* 132649951: NADH dehydrogenase (ubiquinone) 1 alpha subcomplex subunit 3 [K03947]
* Coxfa4l2 (110561559): NADH dehydrogenase [ubiquinone] 1 alpha subcomplex subunit 4-like 2 [K03948]
* Coxfa4 (110565792): cytochrome c oxidase subunit NDUFA4 [K03948]
* 110542118: NADH dehydrogenase (ubiquinone) 1 alpha subcomplex subunit 5 [K03949]
* Ndufa5 (110549558): NADH dehydrogenase [ubiquinone] 1 alpha subcomplex subunit 5 [K03949]
* Ndufa6 (110554107): NADH dehydrogenase [ubiquinone] 1 alpha subcomplex subunit 6 [K03950]
* Ndufa7 (110558125): NADH dehydrogenase [ubiquinone] 1 alpha subcomplex subunit 7 isoform X1 [K03951]
* Ndufa8 (110541122): NADH dehydrogenase [ubiquinone] 1 alpha subcomplex subunit 8 [K03952]
* Ndufa9 (110545555): NADH dehydrogenase [ubiquinone] 1 alpha subcomplex subunit 9, mitochondrial [K03953]
* Ndufa10 (110545748): NADH dehydrogenase [ubiquinone] 1 alpha subcomplex subunit 10, mitochondrial [K03954]
* Ndufab1 (110550637): acyl carrier protein, mitochondrial [K03955]
* 110554838: NADH dehydrogenase (ubiquinone) 1 alpha/beta subcomplex 1, acyl-carrier protein [K03955]
* Ndufa11 (110546256): NADH dehydrogenase [ubiquinone] 1 alpha subcomplex subunit 11 [K03956]
* Ndufb1 (110556444): NADH dehydrogenase [ubiquinone] 1 beta subcomplex subunit 1 isoform X1 [K03957]
* 132646281: NADH dehydrogenase (ubiquinone) 1 beta subcomplex subunit 1 [K03957]
* 132646755: NADH dehydrogenase (ubiquinone) 1 beta subcomplex subunit 1 [K03957]
* 132652734: NADH dehydrogenase (ubiquinone) 1 beta subcomplex subunit 1 [K03957]
* Ndufb2 (110545792): NADH dehydrogenase [ubiquinone] 1 beta subcomplex subunit 2, mitochondrial [K03958]
* Ndufb3 (110557661): NADH dehydrogenase [ubiquinone] 1 beta subcomplex subunit 3 [K03959]
* Ndufb4 (110565338): NADH dehydrogenase [ubiquinone] 1 beta subcomplex subunit 4 [K03960]
* Ndufb5 (110556258): NADH dehydrogenase [ubiquinone] 1 beta subcomplex subunit 5, mitochondrial [K03961]
* Ndufb6 (110561664): NADH dehydrogenase [ubiquinone] 1 beta subcomplex subunit 6 [K03962]
* Ndufb7 (110545805): NADH dehydrogenase [ubiquinone] 1 beta subcomplex subunit 7 [K03963]
* Ndufb8 (110556042): NADH dehydrogenase [ubiquinone] 1 beta subcomplex subunit 8, mitochondrial isoform X1 [K03964]
* Ndufb9 (110552437): NADH dehydrogenase [ubiquinone] 1 beta subcomplex subunit 9 isoform X1 [K03965]
* Ndufb10 (110553035): NADH dehydrogenase [ubiquinone] 1 beta subcomplex subunit 10 [K03966]
* Ndufc1 (110545137): NADH dehydrogenase [ubiquinone] 1 subunit C1, mitochondrial [K03967]
* Ndufc2 (110547304): NADH dehydrogenase [ubiquinone] 1 subunit C2 [K03968]
* Cnr1 (110547363): cannabinoid receptor 1 [K04277]
* Cacna1a (110545836): voltage-dependent P/Q-type calcium channel subunit alpha-1A isoform X1 [K04344]
* Prkaca (110545842): cAMP-dependent protein kinase catalytic subunit alpha isoform X1 [K04345; EC 2.7.11.11]
* Prkacb (110555016): cAMP-dependent protein kinase catalytic subunit beta isoform X1 [K04345; EC 2.7.11.11]
* 110564555: cGMP-dependent protein kinase 1 [K04345; EC 2.7.11.11]
* Gng14 (110545821): putative guanine nucleotide-binding protein G(I)/G(S)/G(O) subunit gamma-14 [K04347]
* Gng12 (110558424): guanine nucleotide-binding protein G(I)/G(S)/G(O) subunit gamma-12 [K04347]
* Mapk3 (110547978): mitogen-activated protein kinase 3 [K04371; EC 2.7.11.24]
* Mapk1 (110553796): mitogen-activated protein kinase 1 isoform X2 [K04371; EC 2.7.11.24]
* Mapk8 (110552285): mitogen-activated protein kinase 8 isoform X1 [K04440; EC 2.7.11.24]
* Mapk9 (110557386): mitogen-activated protein kinase 9 isoform X1 [K04440; EC 2.7.11.24]
* Mapk10 (110562875): mitogen-activated protein kinase 10 isoform X1 [K04440; EC 2.7.11.24]
* Mapk14 (110546562): mitogen-activated protein kinase 14 isoform X1 [K04441; EC 2.7.11.24]
* Mapk13 (110546585): mitogen-activated protein kinase 13 [K04441; EC 2.7.11.24]
* Mapk12 (110549673): mitogen-activated protein kinase 12 [K04441; EC 2.7.11.24]
* Mapk11 (110549680): mitogen-activated protein kinase 11 isoform X1 [K04441; EC 2.7.11.24]
* Gnao1 (110561150): guanine nucleotide-binding protein G(o) subunit alpha isoform X1 [K04534]
* Gnb1 (110559917): guanine nucleotide-binding protein G(I)/G(S)/G(T) subunit beta-1 [K04536]
* Gnb2 (110556769): guanine nucleotide-binding protein G(I)/G(S)/G(T) subunit beta-2 [K04537]
* Gnb4 (110556251): guanine nucleotide-binding protein subunit beta-4 [K04538]
* Gnb5 (110545481): guanine nucleotide-binding protein subunit beta-5 [K04539]
* Gng3 (110557460): guanine nucleotide-binding protein G(I)/G(S)/G(O) subunit gamma-3 [K04540]
* Gng4 (110558140): guanine nucleotide-binding protein G(I)/G(S)/G(O) subunit gamma-4 [K04541]
* Gng5 (110540240): guanine nucleotide-binding protein G(I)/G(S)/G(O) subunit gamma-5 [K04542]
* Gng7 (110555606): guanine nucleotide-binding protein G(I)/G(S)/G(O) subunit gamma-7 [K04543]
* Gng8 (110552633): guanine nucleotide-binding protein G(I)/G(S)/G(O) subunit gamma-8 [K04544]
* Gng10 (110557441): guanine nucleotide-binding protein G(I)/G(S)/G(O) subunit gamma-10 [K04545]
* Gng11 (110565823): guanine nucleotide-binding protein G(I)/G(S)/G(O) subunit gamma-11 [K04546]
* Gng13 (110548730): guanine nucleotide-binding protein G(I)/G(S)/G(O) subunit gamma-13 [K04547]
* Gngt1 (110565822): guanine nucleotide-binding protein G(T) subunit gamma-T1 isoform X1 [K04548]
* Gngt2 (110553430): guanine nucleotide-binding protein G(I)/G(S)/G(O) subunit gamma-T2 [K04549]
* Grm1 (110566206): metabotropic glutamate receptor 1 isoform X1 [K04603]
* Grm5 (110539846): metabotropic glutamate receptor 5 isoform X1 [K04604]
* Gnai1 (110539607): guanine nucleotide-binding protein G(i) subunit alpha-1 [K04630]
* Gnai3 (110545517): guanine nucleotide-binding protein G(i) subunit alpha-3 [K04630]
* Gnai2 (110564775): guanine nucleotide-binding protein G(i) subunit alpha-2 [K04630]
* Gnaq (110562511): guanine nucleotide-binding protein G(q) subunit alpha [K04634]
* Cacna1b (110563057): voltage-dependent N-type calcium channel subunit alpha-1B isoform X1 [K04849]
* Cacna1c (110541273): voltage-dependent L-type calcium channel subunit alpha-1C isoform X1 [K04850]
* Cacna1d (110547567): voltage-dependent L-type calcium channel subunit alpha-1D isoform X1 [K04851]
* Cacna1f (110561910): voltage-dependent L-type calcium channel subunit alpha-1F isoform X1 [K04853]
* Cacna1s (110548425): LOW QUALITY PROTEIN: voltage-dependent L-type calcium channel subunit alpha-1S [K04857]
* Itpr1 (110552142): inositol 1,4,5-trisphosphate receptor type 1 [K04958]
* Itpr2 (110558908): inositol 1,4,5-trisphosphate receptor type 2 isoform X1 [K04959]
* Itpr3 (110543748): inositol 1,4,5-trisphosphate receptor type 3 [K04960]
* Kcnj3 (110540987): G protein-activated inward rectifier potassium channel 1 isoform X1 [K04997]
* Kcnj5 (110543240): G protein-activated inward rectifier potassium channel 4 [K04999]
* Kcnj6 (110566853): G protein-activated inward rectifier potassium channel 2 isoform X1 [K05000]
* Kcnj9 (110556712): G protein-activated inward rectifier potassium channel 3 [K05002]
* Gabra6 (110541491): gamma-aminobutyric acid receptor subunit alpha-6 isoform X1 [K05175]
* Gabra1 (110555027): gamma-aminobutyric acid receptor subunit alpha-1 [K05175]
* Gabra5 (110555457): gamma-aminobutyric acid receptor subunit alpha-5 [K05175]
* Gabra4 (110563007): gamma-aminobutyric acid receptor subunit alpha-4 isoform X1 [K05175]
* Gabra2 (110566282): gamma-aminobutyric acid receptor subunit alpha-2 [K05175]
* Gabra3 (132651450): gamma-aminobutyric acid receptor subunit alpha-3 [K05175]
* Gabrb3 (110555450): gamma-aminobutyric acid receptor subunit beta-3 isoform X3 [K05181]
* Gabrb2 (110562924): gamma-aminobutyric acid receptor subunit beta-2 [K05181]
* Gabrb1 (110563008): gamma-aminobutyric acid receptor subunit beta-1 [K05181]
* Gabrd (110560563): gamma-aminobutyric acid receptor subunit delta isoform X1 [K05184]
* Gabre (110542528): gamma-aminobutyric acid receptor subunit epsilon isoform X1 [K05185]
* Gabrg1 (110541160): gamma-aminobutyric acid receptor subunit gamma-1 [K05186]
* Gabrg2 (110563227): gamma-aminobutyric acid receptor subunit gamma-2 isoform X1 [K05186]
* Gabrg3 (110566366): gamma-aminobutyric acid receptor subunit gamma-3 [K05186]
* Gabrp (110557315): gamma-aminobutyric acid receptor subunit pi [K05189]
* Gabrr1 (110547374): gamma-aminobutyric acid receptor subunit rho-1 isoform X2 [K05190]
* Gabrr2 (110547376): gamma-aminobutyric acid receptor subunit rho-2 [K05190]
* Gabrr3 (110563476): gamma-aminobutyric acid receptor subunit rho-3 [K05190]
* Gria1 (110551757): glutamate receptor 1 isoform X1 [K05197]
* Gria2 (110565366): glutamate receptor 2 isoform X6 [K05198]
* Gria3 (110565889): glutamate receptor 3 isoform X1 [K05199]
* Gria4 (110552644): glutamate receptor 4 isoform X4 [K05200]
* Plcb2 (110550598): 1-phosphatidylinositol 4,5-bisphosphate phosphodiesterase beta-2 isoform X1 [K05858; EC 3.1.4.11]
* Plcb3 (110551595): 1-phosphatidylinositol 4,5-bisphosphate phosphodiesterase beta-3 [K05858; EC 3.1.4.11]
* Plcb1 (110555720): 1-phosphatidylinositol 4,5-bisphosphate phosphodiesterase beta-1 isoform X1 [K05858; EC 3.1.4.11]
* 110563159: 1-phosphatidylinositol 4,5-bisphosphate phosphodiesterase beta-4 isoform X1 [K05858; EC 3.1.4.11]
* Gnb3 (110548560): guanine nucleotide-binding protein G(I)/G(S)/G(T) subunit beta-3 [K07825]
* Gng2 (110557636): guanine nucleotide-binding protein G(I)/G(S)/G(O) subunit gamma-2 isoform X1 [K07826]
* Adcy1 (110555169): adenylate cyclase type 1 [K08041; EC 4.6.1.1]
* Adcy2 (110550962): adenylate cyclase type 2 isoform X1 [K08042; EC 4.6.1.1]
* Adcy3 (110555185): adenylate cyclase type 3 isoform X3 [K08043; EC 4.6.1.1]
* Adcy4 (110556521): adenylate cyclase type 4 isoform X1 [K08044; EC 4.6.1.1]
* Adcy5 (110547229): adenylate cyclase type 5 [K08045; EC 4.6.1.1]
* Adcy6 (110559444): adenylate cyclase type 6 isoform X2 [K08046; EC 4.6.1.1]
* Adcy7 (110560723): adenylate cyclase type 7 isoform X1 [K08047; EC 4.6.1.1]
* Adcy8 (110561696): adenylate cyclase type 8 isoform X1 [K08048; EC 4.6.1.1]
* Adcy9 (110545944): adenylate cyclase type 9 isoform X1 [K08049; EC 4.6.1.1]
* Ndufb11 (110539398): NADH dehydrogenase [ubiquinone] 1 beta subcomplex subunit 11, mitochondrial [K11351]
* Ndufa12 (110554924): NADH dehydrogenase [ubiquinone] 1 alpha subcomplex subunit 12 [K11352]
* Ndufa13 (110549185): NADH dehydrogenase [ubiquinone] 1 alpha subcomplex subunit 13 [K11353]
* Ptgs2 (110553489): prostaglandin G/H synthase 2 [K11987; EC 1.14.99.1]
* Slc17a7 (110546835): vesicular glutamate transporter 1 [K12302]
* Slc17a8 (110553662): vesicular glutamate transporter 3 [K12302]
* Slc17a6 (110561295): vesicular glutamate transporter 2 [K12302]
* Abhd6 (110554621): monoacylglycerol lipase ABHD6 [K13700; EC 3.1.1.23]
* Dagla (110548077): diacylglycerol lipase-alpha [K13806; EC 3.1.1.116]
* Daglb (110557421): diacylglycerol lipase-beta isoform X1 [K13806; EC 3.1.1.116]
* Napepld (110542463): N-acyl-phosphatidylethanolamine-hydrolyzing phospholipase D [K13985; EC 3.1.4.54]
* Slc32a1 (110565877): vesicular inhibitory amino acid transporter [K15015]
* Rims1 (110556936): regulating synaptic membrane exocytosis protein 1 isoform X1 [K15291]
* Faah (110562618): fatty-acid amide hydrolase 1 [K15528; EC 3.5.1.99]
* Prkcb (110559612): protein kinase C beta type isoform X1 [K19662; EC 2.7.11.13]
* Prkcg (110556016): protein kinase C gamma type [K19663; EC 2.7.11.13]
